RNA biosynthesis > transcriptional regulation > GRF-GIF transcription factor complex > cofactor component GIF
Salvia bowleyana, MapMan bin assignment (PLAZA 5.0)

Identifier: 15.5.50.2
Parent bin: RNA biosynthesis > transcriptional regulation > GRF-GIF transcription factor complex

Genes assigned to this bin (3):
- SalBow2G0299
- SalBow3G2960
- SalBow3G0521
